Nutrient uptake > transition metal homeostasis > regulation > transcriptional regulator (FIT) of iron homeostasis
Chenopodium quinoa, MapMan bin assignment (MapMan store resource 546)

Identifier: 25.4.2.5
Parent bin: Nutrient uptake > transition metal homeostasis > regulation

Genes assigned to this bin (1):
- aur62014973-ra
